Inositol phosphate metabolism in Neosartorya fischeri (strain ATCC 1020 / DSM 3700 / FGSC A1164 / NRRL 181)
Subsystem of Path2Models BMID000000141282, a genome-scale metabolic model of Neosartorya fischeri (strain ATCC 1020 / DSM 3700 / FGSC A1164 / NRRL 181). It holds 19 reactions and 19 genes.
The model assigns no subsystems; reactions are grouped by the KEGG pathway of their KEGG reaction, so a group may be only a fragment of its pathway. Arrows are two-way because the pipeline did not curate directions.

1. D-glyceraldehyde-3-phosphate aldose-ketose-isomerase, EC 5.3.1.1
   glycerone phosphate <=> D-glyceraldehyde 3-phosphate  (intracellular)
   Genes: NFIA_073610 or NFIA_086320

2. myo-Inositol:oxygen oxidoreductase, EC 1.13.99.1
   H(+) + H2O + D-glucopyranuronate <=> myo-inositol + dioxygen  (intracellular)
   Genes: NFIA_085620

3. 1D-myo-Inositol 4-phosphate phosphohydrolase, EC 3.1.3.25
   H2O + 1D-myo-inositol 4-phosphate(2-) <=> myo-inositol + phosphate  (intracellular)
   Genes: NFIA_006520 or NFIA_013940

4. 1D-myo-Inositol 3-phosphate phosphohydrolase, EC 3.1.3.25
   H2O + 1D-myo-inositol 3-phosphate(2-) <=> myo-inositol + phosphate  (intracellular)
   Genes: NFIA_006520 or NFIA_013940

5. 1D-myo-Inositol 1-phosphate phosphohydrolase, EC 3.1.3.25
   H2O + 1D-myo-inositol 1-phosphate(2-) <=> myo-inositol + phosphate  (intracellular)
   Genes: NFIA_006520 or NFIA_013940

6. myo-Inositol:NAD+ 2-oxidoreductase, EC 1.1.1.18
   H(+) + NADH(2-) + 2,4,6/3,5-pentahydroxycyclohexanone <=> myo-inositol + NAD(+)  (intracellular)
   Genes: NFIA_085630

7. CDP-diacylglycerol:myo-inositol 3-phosphatidyltransferase, EC 2.7.8.11
   H(+) + CMP + a 1-phosphatidyl-1D-myo-inositol <=> myo-inositol + a CDP-diacylglycerol  (intracellular)
   Genes: NFIA_009540 or NFIA_098460

8. 3-Oxopropanoate:NAD+ oxidoreductase (decarboxylating, CoA-acetylating), EC 1.2.1.-, 1.2.1.18, 1.2.1.27
   CoA + 3-oxopropanoate + NAD(+) <=> NADH(2-) + CO(2) + acetyl-CoA(4-)  (intracellular)
   Genes: NFIA_103470

9. 3-Oxopropanoate:NADP+ oxidoreductase (decarboxylating, CoA-acetylating), EC 1.2.1.-, 1.2.1.18
   CO(2) + acetyl-CoA(4-) + NADPH <=> CoA + 3-oxopropanoate + NADP(+)  (intracellular)
   Genes: NFIA_103470

10. D-chiro-inositol:NAD+ oxidoreductase, EC 1.1.1.18, 1.1.1.n6
   H(+) + NADH(2-) + 2D-2,3,5/4,6-pentahydroxycyclohexanone <=> 1D-chiro-inositol + NAD(+)  (intracellular)
   Genes: NFIA_085630

11. 1D-myo-inositol-3-phosphate lyase (isomerizing), EC 5.5.1.4
   beta-D-glucose 6-phosphate(2-) <=> 1D-myo-inositol 3-phosphate(2-)  (intracellular)
   Genes: NFIA_033320

12. ATP:1-phosphatidyl-1D-myo-inositol-4-phosphate 5-phosphotransferase, EC 2.7.1.154, 2.7.1.68
   H(+) + 1-phosphatidyl-1D-myo-inositol 3,4-bisphosphate + ADP <=> 1-phosphatidyl-1D-myo-inositol 4-phosphate + ATP  (intracellular)
   Genes: NFIA_071170

13. ATP:1-Phosphatidyl-1D-myo-inositol 4-phosphotransferase, EC 2.7.1.67
   H(+) + 1-phosphatidyl-1D-myo-inositol 4-phosphate + ADP <=> ATP + a 1-phosphatidyl-1D-myo-inositol  (intracellular)
   Genes: stt4 [NFIA_024710]

14. 1-Phosphatidyl-D-myo-inositol inositolphosphohydrolase, EC 3.1.4.3, 4.6.1.13
   H2O + a 1-phosphatidyl-1D-myo-inositol <=> 1,2-diacyl-sn-glycerol + 1D-myo-inositol 1-phosphate(2-)  (intracellular)
   Genes: NFIA_002510 or NFIA_007800 or NFIA_025880 or NFIA_104240

15. 1-Phosphatidyl-1D-myo-inositol-4,5-bisphosphate inositoltrisphosphohydrolase, EC 3.1.4.11
   H2O + 1-phosphatidyl-1D-myo-inositol 3,4-bisphosphate <=> H(+) + 1D-myo-inositol 1,4,5-trisphosphate + 1,2-diacyl-sn-glycerol  (intracellular)
   Genes: NFIA_012260

16. ATP:1-phosphatidyl-1D-myo-inositol 3-phosphotransferase, EC 2.7.1.137
   H(+) + 1-phosphatidyl-1D-myo-inositol 5-phosphate(3-) + ADP <=> ATP + a 1-phosphatidyl-1D-myo-inositol  (intracellular)
   Genes: NFIA_078610

17. 1-Phosphatidyl-1D-myo-inositol 3-phosphate 3-phosphohydrolase, EC 3.1.3.-, 3.1.3.64
   H2O + 1-phosphatidyl-1D-myo-inositol 5-phosphate(3-) <=> a 1-phosphatidyl-1D-myo-inositol + phosphate  (intracellular)
   Genes: NFIA_078610

18. Phosphatidyl-myo-inositol-4,5-bisphosphate 4-phosphohydrolase, EC 3.1.3.36, 3.1.3.64
   H2O + 1-phosphatidyl-1D-myo-inositol 3,4-bisphosphate <=> 1-phosphatidyl-1D-myo-inositol 4-phosphate + phosphate  (intracellular)
   Genes: NFIA_071170

19. ATP:1-phosphatidyl-1D-myo-inositol-3-phosphate 5-phosphotransferase, EC 2.7.1.150
   H(+) + ADP + 1-phosphatidyl-1D-myo-inositol 3,5-bisphosphate <=> ATP + 1-phosphatidyl-1D-myo-inositol 5-phosphate(3-)  (intracellular)
   Genes: NFIA_053120